# Vsig4
Organism: Mus musculus (translated from human by orthology)
Identifier: F6TUL9

Regulation collected from pathway and interaction resources:
1. Dcc (Netrin receptor DCC) acts on Vsig4 [Cellinker, Wojtowicz2020; PMID 32822567]
2. E2f4 (Transcription factor E2F4) regulates transcription of Vsig4 [HTRIdb; PMID 17531812]
3. Foxp3 (Forkhead box protein P3) regulates transcription of Vsig4 [HTRIdb; PMID 20554955]
4. Binding partners, no direction known: C3 [HINT, HPRD, Lit-BM-17, SPIKE; PMID 16530040, 17051150, 17145710]